EMBL GEMs Cnuella takakiae RG1 1: Transport
Organism: Cnuella takakiae RG1 1
54 reactions and 29 genes.
The model file names no subsystems; reactions are grouped by the subsystem or pathway that their identifiers have in BiGG, VMH, KEGG or MetaCyc, so a group may be only a fragment of its pathway.

- H+ [extracellular space] + 2-Phosphoglycolate [extracellular space] <-> 2-Phosphoglycolate [cytosol] + H+ [cytosol]. 2 Phosphoglycolate transport inout via proton symport, no gene assigned.
- L Arabinitol [extracellular space] <-> L Arabinitol [cytosol]. L arabinitol transport via passive diffusion, no gene assigned.
- Adenosine [extracellular space] + H+ [extracellular space] -> Adenosine [cytosol] + H+ [cytosol]. Adenosine transport in via proton symport, encoded by WP_073046444.1.
- L-Arabinose [extracellular space] + H+ [extracellular space] <-> L-Arabinose [cytosol] + H+ [cytosol]. L-arabinose transport via proton symport, encoded by WP_073043789.1.
- L-Aspartate [extracellular space] + H+ [extracellular space] <-> L-Aspartate [cytosol] + H+ [cytosol]. L aspartate reversible transport via proton symport, encoded by WP_073043228.1.
- ATP [cytosol] + Cadmium [cytosol] + H2O [cytosol] -> ADP [cytosol] + H+ [cytosol] + Phosphate [cytosol] + Cadmium [extracellular space]. Cadmium transport out via ABC system (EC 3.6.3.46), encoded by WP_083596682.1.
- Cadmium [cytosol] + H+ [extracellular space] + Potassium [extracellular space] -> H+ [cytosol] + Potassium [cytosol] + Cadmium [extracellular space]. Cadminum transport out via antiport, encoded by WP_073047457.1.
- Citrate [extracellular space] + H+ [extracellular space] + Nickel [extracellular space] -> Citrate [cytosol] + H+ [cytosol] + Nickel [cytosol]. Citrate transport in via Ni complex, no gene assigned.
- Co2+ [cytosol] <-> Co2+ [extracellular space]. Cobalt (Co+2) transport via diffusion (extracellular to cytoplasm), encoded by WP_073046478.1.
- Cytosine [extracellular space] + H+ [extracellular space] -> Cytosine [cytosol] + H+ [cytosol]. Cytosine transport in via proton symport, no gene assigned.
- ATP [cytosol] + Cu2+ [cytosol] + H2O [cytosol] -> ADP [cytosol] + H+ [cytosol] + Phosphate [cytosol] + Cu2+ [extracellular space]. Copper export via ATPase (EC 3.6.3.4), encoded by WP_073039063.1 or WP_073039123.1 or WP_073044368.1.
- Cytidine [extracellular space] + H+ [extracellular space] -> Cytidine [cytosol] + H+ [cytosol]. Cytidine transport in via proton symport, encoded by WP_073046444.1.
- H+ [extracellular space] + Diacetyl [cytosol] -> H+ [cytosol] + Diacetyl [extracellular space]. Diacetyl transport out via proton antiport, no gene assigned.
- ATP [cytosol] + H2O [cytosol] + Fe2+ [extracellular space] -> ADP [cytosol] + Fe2+ [cytosol] + H+ [cytosol] + Phosphate [cytosol]. Iron (II) transport via ABC system, encoded by WP_073045304.1 or (WP_073044302.1 and WP_073044417.1).
- ATP [cytosol] + H2O [cytosol] + Fe3+ [extracellular space] -> ADP [cytosol] + Fe3+ [cytosol] + H+ [cytosol] + Phosphate [cytosol]. Iron (III) transport via ABC system (EC 3.6.3.30), encoded by WP_073044302.1 and WP_073044417.1.
- D-Fructose [periplasm] + H+ [periplasm] -> D-Fructose [cytosol] + H+ [cytosol]. D-fructose transport in via proton symport (periplasm), encoded by WP_073039212.1.
- Fumarate [extracellular space] + H+ [extracellular space] <-> Fumarate [cytosol] + H+ [cytosol]. Fumarate reversible transport via symport, encoded by WP_073043228.1.
- D-Galactonate [extracellular space] + H+ [extracellular space] <-> D-Galactonate [cytosol] + H+ [cytosol]. D-galactonate transport via proton symport, reversible, no gene assigned.
- D-Galactose [extracellular space] + H+ [extracellular space] -> D-Galactose [cytosol] + H+ [cytosol]. D galactose transport in via proton symport, encoded by WP_073040293.1 or WP_073043789.1 or WP_083596712.1.
- Phosphoenolpyruvate [cytosol] + Galactitol [extracellular space] -> Galactitol 1-phosphate [cytosol] + Pyruvate [cytosol]. Galactitol transport via PEP:Pyr PTS, no gene assigned.
- D-Galacturonate [extracellular space] + H+ [extracellular space] <-> D-Galacturonate [cytosol] + H+ [cytosol]. D-galacturonate transport via proton symport, reversible, encoded by WP_073042277.1.
- H+ [extracellular space] + D Gluconate [extracellular space] -> H+ [cytosol] + D Gluconate [cytosol]. D gluconate transport via proton symport, no gene assigned.
- D-Gluconate [extracellular space] + H+ [extracellular space] <-> D-Gluconate [cytosol] + H+ [cytosol]. D-gluconate transport via proton symport, reversible, encoded by WP_073039443.1 or WP_073041343.1.
- D-Glucuronate [extracellular space] + H+ [extracellular space] <-> D-Glucuronate [cytosol] + H+ [cytosol]. D-glucuronate transport via proton symport, reversible, encoded by WP_073042277.1.
- ATP [cytosol] + H2O [cytosol] + Beta-1,3/1,4-glucan (Barley, n=6, Glc beta1->3,4 Glc) [extracellular space] -> ADP [cytosol] + H+ [cytosol] + Phosphate [cytosol] + Beta-1,3/1,4-glucan (Barley, n=6, Glc beta1->3,4 Glc) [cytosol]. Glucan transport via ATP transporter, no gene assigned.
- ATP [cytosol] + H2O [cytosol] + Beta-1,3/1,4-glucan (Barley, n=4, Glc beta1->3,4 Glc) [extracellular space] -> ADP [cytosol] + H+ [cytosol] + Phosphate [cytosol] + Beta-1,3/1,4-glucan (Barley, n=4, Glc beta1->3,4 Glc) [cytosol]. Glucan transport via ATP transporter, no gene assigned.
- L-Glutamate [extracellular space] + H+ [extracellular space] <-> L-Glutamate [cytosol] + H+ [cytosol]. L glutamate transport via proton symport  reversible, encoded by WP_073043228.1 or WP_073043331.1.
- L-Glutamate [extracellular space] + Sodium [extracellular space] -> L-Glutamate [cytosol] + Sodium [cytosol]. Na+/glutamate symport, encoded by WP_073043228.1 or WP_073043331.1.
- Glycerol [extracellular space] -> Glycerol [cytosol]. Glycerol transport via uniport (facilitated diffusion), encoded by WP_073043394.1.
- H+ [periplasm] + Hexadecanoate (n-C16:0) [periplasm] -> H+ [cytosol] + Hexadecanoate (n-C16:0) [cytosol]. Hexadecanoate transport via proton symport, encoded by WP_083596394.1.
- H+ [extracellular space] + Inosine [extracellular space] -> H+ [cytosol] + Inosine [cytosol]. Inosine transport in via proton symport, encoded by WP_073046444.1.
- H+ [extracellular space] + Myo-Inositol [extracellular space] <-> H+ [cytosol] + Myo-Inositol [cytosol]. Inositol transport in via proton symport, no gene assigned.
- Potassium [extracellular space] -> Potassium [cytosol]. Potassium transport via uniport (facilitated diffusion), encoded by WP_073042768.1.
- H+ [extracellular space] + L-Malate [extracellular space] <-> H+ [cytosol] + L-Malate [cytosol]. L malate reversible transport via proton symport, encoded by WP_073043228.1.
- ATP [cytosol] + H2O [cytosol] + Magnesium [extracellular space] -> ADP [cytosol] + H+ [cytosol] + Magnesium [cytosol] + Phosphate [cytosol]. Magnesium transport via ABC system (EC 3.6.3.2), encoded by WP_073039859.1.
- Magnesium [extracellular space] -> Magnesium [cytosol]. Magnesium transport in/out via permease (no H+), encoded by WP_073039998.1 or WP_073046478.1.
- Sodium [cytosol] + 2 H+ [extracellular space] -> 2 H+ [cytosol] + Sodium [extracellular space]. Sodium proton antiporter (H:NA is 2), encoded by WP_073043632.1.
- H+ [extracellular space] + Nitrate [extracellular space] -> H+ [cytosol] + Nitrate [cytosol]. Nitrate transport in via proton symport, no gene assigned.
- H+ [periplasm] + Undecaprenyl diphosphate galactose-rhamnose-mannose-abequose-acetyl [cytosol] -> H+ [cytosol] + Undecaprenyl diphosphate galactose-rhamnose-mannose-abequose-acetyl [periplasm]. O-antigen unit (O5) translocase, no gene assigned.
- Undecaprenyl diphosphate galactose-rhamnose-mannose-abequose-acetyl [periplasm] -> Undecaprenyl diphosphate galactose-rhamnose-mannose-abequose-acetyl [extracellular space]. O-antigen unit (O5) translocase, no gene assigned.
- H+ [extracellular space] + Raffinose [extracellular space] -> H+ [cytosol] + Raffinose [cytosol]. Raffinose transport in via proton symport, no gene assigned.
- H+ [extracellular space] + Sulfate [extracellular space] -> H+ [cytosol] + Sulfate [cytosol]. Sulfate transport in via proton symport, encoded by WP_073046367.1.
- ATP [cytosol] + H2O [cytosol] + Spermidine [extracellular space] -> ADP [cytosol] + H+ [cytosol] + Phosphate [cytosol] + Spermidine [cytosol]. Spermidine transport via ABC system (EC 3.6.3.31), no gene assigned.
- Sulfur [extracellular space] <-> Sulfur [cytosol]. Sulfur diffusion, spontaneous (no gene).
- Phosphoenolpyruvate [cytosol] + Sucrose [extracellular space] -> Pyruvate [cytosol] + Sucrose 6-phosphate [cytosol]. Sucrose transport via PEP:Pyr PTS, no gene assigned.
- H+ [extracellular space] + Thymidine [extracellular space] -> H+ [cytosol] + Thymidine [cytosol]. Thymidine transport in via proton symport, encoded by WP_073046444.1.
- H+ [periplasm] + Tetradecanoate (n-C14:0) [periplasm] -> H+ [cytosol] + Tetradecanoate (n-C14:0) [cytosol]. Tetradecanoate transport via proton symport, no gene assigned.
- H+ [extracellular space] + Urate [extracellular space] <-> H+ [cytosol] + Urate [cytosol]. Urate permease, no gene assigned.
- ATP [cytosol] + H2O [cytosol] + Xylan (4 backbone units, 1 glcur side chain) [extracellular space] -> ADP [cytosol] + H+ [cytosol] + Phosphate [cytosol] + Xylan (4 backbone units, 1 glcur side chain) [cytosol]. Oligo-xylan ABC transport, no gene assigned.
- H+ [extracellular space] + D-Xylose [extracellular space] -> H+ [cytosol] + D-Xylose [cytosol]. D-xylose transport in via proton symport, encoded by WP_073039212.1 or WP_073043789.1.
- Zinc [cytosol] + H+ [extracellular space] + Potassium [extracellular space] -> H+ [cytosol] + Potassium [cytosol] + Zinc [extracellular space]. Zinc transport out via antiport, encoded by WP_073047457.1.
- ATP [cytosol] + Calcium [cytosol] + H2O [cytosol] -> ADP [cytosol] + H+ [cytosol] + Phosphate [cytosol] + Calcium [extracellular space]. Calcium efflux  via ABC system (EC 3.6.3, 3.6.3.8), encoded by WP_073039619.1.
- Calcium [cytosol] + H+ [extracellular space] <-> H+ [cytosol] + Calcium [extracellular space]. Calcium transport inout via proton antiporter, encoded by WP_073041676.1.
- Calcium [extracellular space] + Citrate [extracellular space] + H+ [extracellular space] -> Calcium [cytosol] + Citrate [cytosol] + H+ [cytosol]. Citrate transport in via Ca complex, encoded by WP_073041774.1.